Trehalose biosynthesis in Candidatus Desulfofervidus auxilii

Class: Glycan biosynthesis. Proteins placed by automatic annotation (unreviewed entries).

Member: alpha,alpha-trehalose-phosphate synthase (UDP-forming) (EC 2.4.1.15). Genes: HS1_001968 (A0A7U4QLX1)
  D-glucose 6-phosphate + UDP-alpha-D-glucose = alpha,alpha-trehalose 6-phosphate + UDP + H(+) [RHEA:18889]
